MapMan bin: Protein biosynthesis > ribosome biogenesis > small ribosomal subunit (SSU) > SSU processome > pre-40S ribosomal subunit nuclear assembly > UtpC module > assembly factor (RRP7)
Species: Oropetium thomaeum
Database: MapMan bin assignment (PLAZA 5.0)
Identifier: 17.1.3.2.1.4.2
Parent bin: Protein biosynthesis > ribosome biogenesis > small ribosomal subunit (SSU) > SSU processome > pre-40S ribosomal subunit nuclear assembly > UtpC module

Genes assigned to this bin (1):
- Ot_Chr1_g19155
